Ccdc170
Organism: Mus musculus (translated from human by orthology)
Evidence: text mining, prediction, high-throughput screens or automatic expansion of pathway diagrams; not curated as such by hand
Identifier: D3YXL0

Text-mined or predicted regulation:
1. Foxa1 (Hepatocyte nuclear factor 3-alpha) regulates transcription of Ccdc170 [PAZAR, DoRothEA confidence D; PMID 21572391]
2. Transcription factors without a cited paper, each regulates transcription of Ccdc170: Cebpa, Ctcf, E2f1, Gata2, Gata3, Hnf4a, Runx1, Tal1, Tfap2c, Tp53 [PAZAR, DoRothEA confidence D]; Esr1 [ARACNe-GTEx, PAZAR, DoRothEA confidence D]; Ncoa3, Setdb1 [ReMap, DoRothEA confidence D]